EIF5A hypusination in Intoshia linei

Class: Protein modification. Proteins placed by automatic annotation (unreviewed entries).

Member: deoxyhypusine monooxygenase (EC 1.14.99.29). Genes: A3Q56_00146 (A0A177BCW1)
  [eIF5A protein]-deoxyhypusine + AH2 + O2 = [eIF5A protein]-hypusine + A + H2O [RHEA:14101]
